Reactions with no subsystem in unclassified Blautia (metagenomic species pangenome msp_1718) (part 2 of 2)
Subsystem of Gut microbiome atlas model msp_1718, a genome-scale metabolic model of unclassified Blautia (metagenomic species pangenome msp_1718). It holds 370 reactions.

186. FACOAL150(ISO) (rxn05249), EC 6.2.1.3
   ATP + CoA + H+ + fa3 -> PPi + AMP + fa3coa  (cytosol)

187. isopentadecanoyl-glycerol-3-phosphate O-acyltransferase (rxn10208), EC 2.3.1.15
   Glycerol-3-phosphate + fa3coa -> CoA + 1-isopentadecanoyl-sn-glycerol 3-phosphate  (cytosol)

188. isopentadecanoyl-1-acylglycerol-3-phosphate O-acyltransferase (rxn10217), EC 2.3.1.51
   fa3coa + 1-isopentadecanoyl-sn-glycerol 3-phosphate -> CoA + 1,2-diisopentadecanoyl-sn-glycerol 3-phosphate  (cytosol)

189. FACOAL160(ISO) (rxn05250), EC 6.2.1.3
   ATP + CoA + H+ + fa6 -> PPi + AMP + fa6coa  (cytosol)

190. isohexadecanoyl-glycerol-3-phosphate O-acyltransferase (rxn10210), EC 2.3.1.15
   Glycerol-3-phosphate + fa6coa -> CoA + 1-isohexadecanoyl-sn-glycerol 3-phosphate  (cytosol)

191. isohexadecanoyl-1-acylglycerol-3-phosphate O-acyltransferase (rxn10219), EC 2.3.1.51
   fa6coa + 1-isohexadecanoyl-sn-glycerol 3-phosphate -> CoA + 1,2-diisohexadecanoyl-sn-glycerol 3-phosphate  (cytosol)

192. FACOAL170(anteiso) (rxn05251), EC 6.2.1.3
   ATP + CoA + H+ + fa12 -> PPi + AMP + fa12coa  (cytosol)

193. anteisoheptadecanoyl-glycerol-3-phosphate O-acyltransferase (rxn10206), EC 2.3.1.15
   Glycerol-3-phosphate + fa12coa -> CoA + 1-anteisoheptadecanoyl-sn-glycerol 3-phosphate  (cytosol)

194. anteisoheptadecanoyl-1-acylglycerol-3-phosphate O-acyltransferase (rxn10215), EC 2.3.1.51
   fa12coa + 1-anteisoheptadecanoyl-sn-glycerol 3-phosphate -> CoA + 1,2-dianteisoheptadecanoyl-sn-glycerol 3-phosphate  (cytosol)

195. FACOAL170(ISO) (rxn05252), EC 6.2.1.3
   ATP + CoA + H+ + fa11 -> PPi + AMP + fa11coa  (cytosol)

196. isoheptadecanoyl-glycerol-3-phosphate O-acyltransferase (rxn10205), EC 2.3.1.15
   Glycerol-3-phosphate + fa11coa -> CoA + 1-isoheptadecanoyl-sn-glycerol 3-phosphate  (cytosol)

197. isoheptadecanoyl-1-acylglycerol-3-phosphate O-acyltransferase (rxn10214), EC 2.3.1.51
   fa11coa + 1-isoheptadecanoyl-sn-glycerol 3-phosphate -> CoA + 1,2-diisoheptadecanoyl-sn-glycerol 3-phosphate  (cytosol)

198. tetradecanoyl-ACP:[acyl-carrier-protein] transferase (rxn05457), EC 2.3.1.1
   CoA + Myristoyl-ACP <-> Myristoyl-CoA + ACP  (cytosol)

199. myristoyl-glycerol-3-phosphate O-acyltransferase (rxn10203), EC 2.3.1.15
   Glycerol-3-phosphate + Myristoyl-CoA -> CoA + 1-tetradecanoyl-sn-glycerol 3-phosphate  (cytosol)

200. 1-tetradecanoyl-sn-glycerol 3-phosphate O-acyltransferase (n-C14:0) (rxn08084), EC 2.3.1.51
   Myristoyl-ACP + 1-tetradecanoyl-sn-glycerol 3-phosphate -> ACP + 1,2-ditetradecanoyl-sn-glycerol 3-phosphate  (cytosol)

201. 1-tetradec-7-enoyl-sn-glycerol 3-phosphate O-acyltransferase (n-C14:1) (rxn08085), EC 2.3.1.51
   Tetradecenoyl-ACP + 1-tetradec-7-enoyl-sn-glycerol 3-phosphate <-> ACP + 1,2-ditetradec-7-enoyl-sn-glycerol 3-phosphate  (cytosol)

202. 1-octadec-7-enoyl-sn-glycerol 3-phosphate O-acyltransferase (n-C18:1) (rxn08089), EC 2.3.1.51
   Octadecenoyl-ACP + 1-octadec-11-enoyl-sn-glycerol 3-phosphate <-> ACP + 1,2-dioctadec-11-enoyl-sn-glycerol 3-phosphate  (cytosol)

203. glycerol-3-phosphate acyltransferase (C14:1) (rxn08548), EC 2.3.1.15
   Glycerol-3-phosphate + Tetradecenoyl-ACP <-> ACP + 1-tetradec-7-enoyl-sn-glycerol 3-phosphate  (cytosol)

204. glycerol-3-phosphate acyltransferase (C18:1) (rxn08552), EC 2.3.1.15
   Glycerol-3-phosphate + Octadecenoyl-ACP <-> ACP + 1-octadec-11-enoyl-sn-glycerol 3-phosphate  (cytosol)

205. myristoyl-1-acylglycerol-3-phosphate O-acyltransferase (rxn10212), EC 2.3.1.51
   Myristoyl-CoA + 1-tetradecanoyl-sn-glycerol 3-phosphate -> CoA + 1,2-ditetradecanoyl-sn-glycerol 3-phosphate  (cytosol)

206. cysteine synthase (Thiosulfate) (rxn05733), EC 4.2.99.8, 2.5.1.47, 2.5.1.49
   H2S2O3 + O-Acetyl-L-serine + trdrd -> Acetate + Sulfite + L-Cysteine + trdox  (cytosol)

207. Chloride:hydrogen-peroxide oxidoreductase (rxn05762), EC 1.11.1.10
   H2O2 + 2 Cl- + 2 RH <-> 2 H2O + 2 RCl  (cytosol)

208. rxn05778, EC 1.4.1.1, 1.4.1.2, 1.4.1.3, 1.4.1.4, 1.4.1.5, 1.4.1.7, 1.4.1.8, 1.4.1.9, 1.4.1.10, 1.4.1.12, 1.4.1.15, 1.4.1.19, 1.4.1.20
   NADH + NH3 + 2-Oxo acid -> H2O + NAD + alpha-Amino acid  (cytosol)

209. rxn05779, EC 1.4.1.1, 1.4.1.2, 1.4.1.3, 1.4.1.4, 1.4.1.5, 1.4.1.7, 1.4.1.8, 1.4.1.9, 1.4.1.10, 1.4.1.12, 1.4.1.15, 1.4.1.19, 1.4.1.20
   NADPH + NH3 + 2-Oxo acid -> H2O + NADP + alpha-Amino acid  (cytosol)

210. Acyl-CoA hydrolase (rxn05824), EC 3.1.2.18, 3.1.2.19, 3.1.2.20
   H2O + Acyl-CoA -> CoA + Carboxylic acid + H+  (cytosol)

211. Acyl phosphate phosphohydrolase (rxn05854), EC 3.6.1.7
   H2O + Acyl phosphate -> Phosphate + Carboxylic acid + 2 H+  (cytosol)

212. Secondary_alcohol:NAD+ oxidoreductase (rxn05872), EC 1.1.1.1
   NADH + H+ + Ketone -> NAD + Secondary alcohol  (cytosol)

213. primary_alcohol:NADP+ oxidoreductase (rxn05873), EC 1.1.1.2, 1.1.1.71
   NADPH + H+ + RCHO -> NADP + 1-Alcohol  (cytosol)

214. Orthophosphoric-monoester phosphohydrolase (alkaline optimum) (rxn05874), EC 3.1.3.1, 3.1.3.2
   H2O + Phosphate monoester -> Phosphate + Alcohol + H+  (cytosol)

215. thiol-containing-reductant:hydroperoxide oxidoreductase (rxn12013), EC 1.11.1.15
   H2O + Alcohol + R-S-S-R -> 2 RSH + ROOH  (cytosol)

216. thiol-containing-reductant:hydroperoxide oxidoreductase (rxn07199), EC 1.11.1.15
   2 RSH + ROOH <-> H2O + ROH + R-S-S-R  (cytosol)

217. L-Histidinal:NAD+ oxidoreductase (rxn05934), EC 1.1.1.23
   2 NADH + H+ + L-Histidine -> H2O + 2 NAD + L-Histidinal  (cytosol)

218. triacylglycerol acylhydrolase (rxn05990), EC 3.1.1.3, 3.1.1.34, 3.1.1.79
   H2O + Triglyceride -> Carboxylic acid + H+ + 1,2-Diacyl-sn-glycerol  (cytosol)

219. 1,2-Diacyl-sn-glycerol acylhydrolase (rxn06218), EC 3.1.1.3
   H2O + 1,2-Diacyl-sn-glycerol -> Carboxylic acid + H+ + 2-Glyceride  (cytosol)

220. acyl-[acyl-carrier-protein]:NAD+ oxidoreductase (rxn05994), EC 1.3.1.9
   NADH + H+ + trans-2,3-Dehydroacyl-[acyl-carrier protein] -> NAD + Acyl-[acyl-carrier protein]  (cytosol)

221. NADH:ubiquinone oxidoreductase (rxn06108), EC 1.6.5.3
   NADH + H+ + Q -> NAD + QH2  (cytosol)

222. Protein-tyrosine-phosphate phosphohydrolase (rxn06182), EC 3.1.3.48
   H2O + Protein tyrosine phosphate -> Phosphate + H+ + Protein tyrosine  (cytosol)

223. Protein glutamine amidohydrolase (rxn06194), EC 3.5.1.44
   H2O + Protein glutamine -> NH3 + Protein glutamate  (cytosol)

224. rxn06285, EC 2.1.1.72
   S-Adenosyl-L-methionine + DNA adenine -> S-Adenosyl-homocysteine + H+ + DNA 6-methylaminopurine  (cytosol)

225. tRNA-uridine uracilmutase (rxn06298), EC 5.4.99.12
   tRNA uridine -> tRNA pseudouridine  (cytosol)

226. alpha-L-fucoside fucohydrolase (rxn06328), EC 3.2.1.51
   H2O + alpha-L-Fucoside -> Alcohol + L-Fucose  (cytosol)

227. ADP-D-ribosyl-[dinitrogen reductase] ADPribosylhydrolase (rxn06381), EC 3.2.2.24
   H2O + ADP-D-ribosyl-[dinitrogen reductase] <-> ADP-D-ribose + [Dinitrogen reductase]  (cytosol)

228. Diphthine:ammonia ligase (ADP-forming) (rxn06425), EC 6.3.2.22
   ATP + NH3 + Diphthine -> ADP + Phosphate + H+ + Diphthamide  (cytosol)

229. (S)-2-haloacid halidohydrolase (rxn06500), EC 3.8.1.2, 3.8.1.10
   H2O + (S)-2-Haloacid <-> 2 H+ + Halide + (R)-2-Hydroxyacid  (cytosol)

230. UDPglucose:poly(glycerol-phosphate) alpha-D-glucosyltransferase (rxn06565), EC 2.4.1.52
   UDP-glucose + (Glycerophosphate)n <-> UDP + alpha-D-Glucosylpoly(glycerol phosphate)  (cytosol)

231. S-(2-Hydroxyacyl)glutathione hydrolase (rxn06584), EC 3.1.2.6
   H2O + S-(2-Hydroxyacyl)glutathione -> GSH + 2-Hydroxy carboxylate  (cytosol)

232. arsenate reductase (rxn08171), EC 1.20.4.1
   2 GSH + 2 H+ + Arsenate <-> H2O + Oxidized glutathione + Arsenite  (cytosol)

233. Aminoacyl-tRNA aminoacylhydrolase (rxn06624), EC 3.1.1.29
   H2O + N-Substituted aminoacyl-tRNA -> H+ + tRNA + N-Substituted amino acid  (cytosol)

234. 2'-Deoxyribonucleoside triphosphate:oxydized-thioredoxin (rxn06648), EC 1.17.4.2
   Ribonucleoside triphosphate + trdrd -> H2O + 2'-Deoxyribonucleoside triphosphate + trdox  (cytosol)

235. Digalactosyl-diacylglycerol galactohydrolase (rxn06701), EC 3.2.1.22
   H2O + DGDG -> Galactose + MGDG  (cytosol)

236. Biotin:apo-[acetyl-CoA:carbondioxide ligase (ADP-forming)] ligase (rxn06726), EC 6.3.4.15
   ATP + H+ + BIOT + Apo-[acetyl-CoA carboxylase] -> PPi + AMP + Holo-[acetyl-CoA carboxylase]  (cytosol)

237. D-Galactosyl-N-acetyl-D-galactosaminyl-(N-acetylneuraminyl)-D- (rxn06751), EC 3.2.1.23
   H2O + GM1 -> Galactose + GM2  (cytosol)

238. Formate acetyltransferase-glycine (rxn06768), EC 1.97.1.4
   S-Adenosyl-L-methionine + Dihydroflavodoxin + [Formate C-acetyltransferase]-glycine <-> L-Methionine + 5'-Deoxyadenosine + Flavodoxin semiquinone + [Formate C-acetyltransferase]-glycin-2-yl radical  (cytosol)

239. Cyanoglycoside glucohydrolase (rxn06823), EC 3.2.1.21
   H2O + Cyanoglycoside -> D-Glucose + Cyanohydrin  (cytosol)

240. rxn06889, EC 1.1.1.1
   cis-3-Chloro-2-propene-1-ol -> 2 H+ + cis-3-Chloroallyl aldehyde  (cytosol)

241. rubredoxin:superoxide oxidoreductase (rxn06958), EC 1.15.1.2
   2 H+ + O2- + Reduced rubredoxin <-> H2O2 + Oxidized rubredoxin  (cytosol)

242. rxn07056, EC 3.5.1.1, 3.5.1.2, 3.5.1.3, 3.5.1.4, 3.5.1.5, 3.5.1.6, 3.5.1.12, 3.5.1.19, 3.5.1.20, 3.5.1.29, 3.5.1.30, 3.5.1.35, 3.5.1.38, 3.5.1.42, 3.5.1.43, 3.5.1.44
   H2O + Amide -> NH3 + Carboxylic acid  (cytosol)

243. 3-oxoacyl-[acyl-carrier-protein] reductase (n-C12:1) (rxn07987), EC 1.1.1.100
   NADPH + H+ + 3-oxo-cis-dodec-5-enoyl-[acyl-carrier protein] -> NADP + (R)-3-hydroxy-cis-dodec-5-enoyl-[acyl-carrier protein]  (cytosol)

244. 3-oxoacyl-[acyl-carrier-protein] reductase (n-C14:1) (rxn07989), EC 1.1.1.100
   NADPH + H+ + 3-oxo-cis-myristol-7-eoyl-[acyl-carrier protein] -> NADP + (R)-3-hydroxy-cis-myristol-7-eoyl-[acyl-carrier protein]  (cytosol)

245. 3-oxoacyl-[acyl-carrier-protein] reductase (n-C16:1) (rxn07991), EC 1.1.1.100
   NADPH + H+ + 3-oxo-cis-palm-9-eoyl-[acyl-carrier protein] -> NADP + (R)-3-hydroxy-cis-palm-9-eoyl-[acyl-carrier protein]  (cytosol)

246. 3-oxoacyl-[acyl-carrier-protein] reductase (n-C18:0) (rxn07992), EC 1.1.1.100
   NADPH + H+ + 3-Oxooctadecanoyl-[acyl-carrier protein] -> NADP + R-3-Hydroxyoctadecanoyl-acyl-carrierprotein-  (cytosol)

247. 3-oxoacyl-[acyl-carrier-protein] reductase (n-C18:1) (rxn07993), EC 1.1.1.100
   NADPH + H+ + 3-oxo-cis-vacc-11-enoyl-[acyl-carrier protein] -> NADP + (R)-3-hydroxy-cis-vacc-11-enoyl-[acyl-carrier protein]  (cytosol)

248. 3-oxoacyl-[acyl-carrier-protein] reductase (n-C4:0) (rxn07994), EC 1.1.1.100
   NADPH + H+ + Acetoacetyl-ACP -> NADP + (R)-3-Hydroxyacyl-[acyl-carrier protein]  (cytosol)

249. Arbutin 6-phosphate glucohydrolase (rxn08025), EC 3.2.1.86
   H2O + Arbutin-6P -> D-glucose-6-phosphate + Quinol  (cytosol)

250. diacylglycerol kinase (n-C12:0) (rxn08294), EC 2.7.1.107
   ATP + 1,2-Diacyl-sn-glycerol didodecanoyl -> ADP + 1,2-didodecanoyl-sn-glycerol 3-phosphate  (cytosol)

251. diacylglycerol kinase (n-C14:0) (rxn08295), EC 2.7.1.107
   ATP + 1,2-Diacyl-sn-glycerol ditetradecanoyl -> ADP + 1,2-ditetradecanoyl-sn-glycerol 3-phosphate  (cytosol)

252. diacylglycerol kinase (n-C14:1) (rxn08296), EC 2.7.1.107
   ATP + 1,2-Diacyl-sn-glycerol ditetradec-7-enoyl -> ADP + 1,2-ditetradec-7-enoyl-sn-glycerol 3-phosphate  (cytosol)

253. diacylglycerol kinase (n-C16:0) (rxn08297), EC 2.7.1.107
   ATP + 1,2-Diacyl-sn-glycerol dihexadecanoyl -> ADP + 1,2-dihexadecanoyl-sn-glycerol 3-phosphate  (cytosol)

254. diacylglycerol kinase (n-C16:1) (rxn08298), EC 2.7.1.107
   ATP + 1,2-Diacyl-sn-glycerol dihexadec-9-enoyl -> ADP + 1,2-dihexadec-9-enoyl-sn-glycerol 3-phosphate  (cytosol)

255. diacylglycerol kinase (n-C18:0) (rxn08299), EC 2.7.1.107
   ATP + 1,2-Diacyl-sn-glycerol dioctadecanoyl -> ADP + 1,2-dioctadecanoyl-sn-glycerol 3-phosphate  (cytosol)

256. diacylglycerol kinase (n-C18:1) (rxn08300), EC 2.7.1.107
   ATP + 1,2-Diacyl-sn-glycerol dioctadec-11-enoyl -> ADP + 1,2-dioctadec-11-enoyl-sn-glycerol 3-phosphate  (cytosol)

257. enoyl-[acyl-carrier-protein] reductase (NADH) (n-C12:1) (rxn08386), EC 1.3.1.9
   NADH + H+ + trans-3-cis-5-dodecenoyl-[acyl-carrier protein] -> NAD + cis-dodec-5-enoyl-[acyl-carrier protein]  (cytosol)

258. enoyl-[acyl-carrier-protein] reductase (NADH) (n-C14:1) (rxn08390), EC 1.3.1.9
   NADH + H+ + trans-3-cis-7-myristoleoyl-[acyl-carrier protein] -> NAD + Tetradecenoyl-ACP  (cytosol)

259. enoyl-[acyl-carrier-protein] reductase (NADH) (n-C16:1) (rxn08394), EC 1.3.1.9
   NADH + H+ + trans-3-cis-9-palmitoleoyl-[acyl-carrier protein] -> NAD + Hexadecenoyl-ACP  (cytosol)

260. 1-hexadec-7-enoyl-sn-glycerol 3-phosphate O-acyltransferase (n-C16:1) (rxn08087), EC 2.3.1.51
   Hexadecenoyl-ACP + 1-hexadec-9-enoyl-sn-glycerol 3-phosphate -> ACP + 1,2-dihexadec-9-enoyl-sn-glycerol 3-phosphate  (cytosol)

261. glycerol-3-phosphate acyltransferase (C16:1) (rxn08550), EC 2.3.1.15
   Glycerol-3-phosphate + Hexadecenoyl-ACP -> ACP + 1-hexadec-9-enoyl-sn-glycerol 3-phosphate  (cytosol)

262. enoyl-[acyl-carrier-protein] reductase (NADH) (n-C18:0) (rxn08396), EC 1.3.1.9
   NADH + H+ + trans-octadec-2-enoyl-[acyl-carrier protein] -> NAD + Octadecanoyl-ACP  (cytosol)

263. 1-octadecanoyl-sn-glycerol 3-phosphate O-acyltransferase (n-C18:0) (rxn08088), EC 2.3.1.51
   Octadecanoyl-ACP + 1-octadecanoyl-sn-glycerol 3-phosphate -> ACP + 1,2-dioctadecanoyl-sn-glycerol 3-phosphate  (cytosol)

264. glycerol-3-phosphate acyltransferase (C18:0) (rxn08551), EC 2.3.1.15
   Glycerol-3-phosphate + Octadecanoyl-ACP -> ACP + 1-octadecanoyl-sn-glycerol 3-phosphate  (cytosol)

265. stearoyl-1-acylglycerol-3-phosphate O-acyltransferase (rxn10213), EC 2.3.1.51
   strcoa + 1-octadecanoyl-sn-glycerol 3-phosphate -> CoA + 1,2-dioctadecanoyl-sn-glycerol 3-phosphate  (cytosol)

266. enoyl-[acyl-carrier-protein] reductase (NADH) (n-C18:1) (rxn08398), EC 1.3.1.9
   NADH + H+ + trans-3-cis-11-vacceoyl-[acyl-carrier protein] -> NAD + Octadecenoyl-ACP  (cytosol)

267. fatty-acid-CoA ligase (decanoate transport via vectoral Co-A coupling) (rxn08448), EC 6.2.1.3
   ATP + CoA + H+ + Decanoate -> PPi + AMP + Decanoyl-CoA  (cytosol)

268. fatty-acid-CoA ligase (dodecanoate transport via vectoral Co-A coupling) (rxn08449), EC 6.2.1.3
   ATP + CoA + H+ + ddca -> PPi + AMP + Lauroyl-CoA  (cytosol)

269. fatty-acid-CoA ligase (tetradecenoate transport via vectoral Co-A coupling) (rxn08451), EC 6.2.1.3
   ATP + CoA + H+ + tetradecenoate -> PPi + AMP + Tetradecenoyl-CoA  (cytosol)

270. fatty-acid-CoA ligase (hexadecenoate transport via vectoral Co-A coupling) (rxn08453), EC 6.2.1.3
   ATP + CoA + H+ + hexadecenoate -> PPi + AMP + Hexadecenoyl-CoA  (cytosol)

271. fatty-acid-CoA ligase (octadecanoate transport via vectoral Co-A coupling) (rxn08454), EC 6.2.1.3
   ATP + CoA + H+ + ocdca -> PPi + AMP + strcoa  (cytosol)

272. fatty-acid-CoA ligase (octadecenoate transport via vectoral Co-A coupling) (rxn08455), EC 6.2.1.3
   ATP + CoA + H+ + octadecenoate -> PPi + AMP + Octadecenoyl-CoA  (cytosol)

273. fatty-acid-CoA ligase (hexanoate transport via vectoral Co-A coupling) (rxn08456), EC 6.2.1.3
   ATP + CoA + H+ + Hexanoate -> PPi + AMP + Hexanoyl-CoA  (cytosol)

274. fatty-acid-CoA ligase (octanoate transport via vectoral Co-A coupling) (rxn08457), EC 6.2.1.3
   ATP + CoA + H+ + octanoate -> PPi + AMP + Octanoyl-CoA  (cytosol)

275. glycerol-3-phosphate acyltransferase (C12:0) (rxn08546), EC 2.3.1.15
   Glycerol-3-phosphate + Dodecanoyl-ACP -> ACP + 1-dodecanoyl-sn-glycerol 3-phosphate  (cytosol)

276. 1-tetradecanoyl-sn-glycerol 3-phosphate O-acyltransferase (n-C12:0) (rxn08083), EC 2.3.1.51
   Dodecanoyl-ACP + 1-dodecanoyl-sn-glycerol 3-phosphate -> ACP + 1,2-didodecanoyl-sn-glycerol 3-phosphate  (cytosol)

277. glycerol-3-phosphate acyltransferase (C14:0) (rxn08547), EC 2.3.1.15
   Glycerol-3-phosphate + Myristoyl-ACP -> ACP + 1-tetradecanoyl-sn-glycerol 3-phosphate  (cytosol)

278. glycerol-3-phosphate acyltransferase (C16:0) (rxn08549), EC 2.3.1.15
   Glycerol-3-phosphate + Palmitoyl-ACP -> ACP + 1-hexadecanoyl-sn-glycerol 3-phosphate  (cytosol)

279. 1-hexadecanoyl-sn-glycerol 3-phosphate O-acyltransferase (n-C16:0) (rxn08086), EC 2.3.1.51
   Palmitoyl-ACP + 1-hexadecanoyl-sn-glycerol 3-phosphate -> ACP + 1,2-dihexadecanoyl-sn-glycerol 3-phosphate  (cytosol)

280. palmitoyl-1-acylglycerol-3-phosphate O-acyltransferase (rxn10211), EC 2.3.1.51
   Palmitoyl-CoA + 1-hexadecanoyl-sn-glycerol 3-phosphate -> CoA + 1,2-dihexadecanoyl-sn-glycerol 3-phosphate  (cytosol)

281. heptosyltransferase IV (LPS core synthesis) (rxn08713), EC 2.4.1.56
   ADP-L-glycero-D-manno-heptose + glucosyl-glucosyl-galactosyl-glucosyl-inner core oligosaccharide lipid A <-> ADP + core oligosaccharide lipid A  (cytosol)

282. Lysyl-tRNA synthetase (rxn08857), EC 6.1.1.6
   ATP + L-Lysine + H+ + tRNA(Lys) -> PPi + AMP + L-Lysine-tRNA (Lys)  (cytosol)

283. murein L,D-carboxypeptidase (murein5px4p) (periplasm) (rxn08926), EC 3.4.17.13
   H2O + two disacharide linked murein units, pentapeptide crosslinked tetrapeptide (A2pm->D-ala) (middle of chain) <-> Ala-Ala + two disacharide linked murein units, tripeptide crosslinked tetrapeptide (A2pm->D-ala) (middle of chain)  (cytosol)

284. murein L,D-carboxypeptidase (murein5p5p) (periplasm) (rxn08928), EC 3.4.17.13
   H2O + two linked disacharide pentapeptide murein units (uncrosslinked, middle of chain) <-> Ala-Ala + two linked disacharide pentapeptide and tripeptide murein units (uncrosslinked, middle of chain)  (cytosol)

285. murein L,D-carboxypeptidase (murein5px3p) (periplasm) (rxn08930), EC 3.4.17.13
   H2O + two disacharide linked murein units, pentapeptide corsslinked tripeptide (A2pm->A2pm) (middle of chain) <-> Ala-Ala + two disacharide linked murein units, tripeptide crosslinked tripeptide (A2pm->A2pm) (middle of chain)  (cytosol)

286. 5'-nucleotidase (dIMP) (rxn09010), EC 3.1.3.5
   H2O + dIMP -> Phosphate + H+ + Deoxyinosine  (cytosol)

287. Nucleoside triphosphate tripolyhydrolase (rxn09016), EC 3.1.5.1
   H2O + GTP -> H+ + Guanosine + Triphosphate  (cytosol)

288. phosphoadenylyl-sulfate reductase (glutaredoxin) (rxn09069), EC 1.8.4.8
   3-phosphoadenylylsulfate + glutaredoxin (reduced) -> Adenosine 3-5-bisphosphate + Sulfite + glutaredoxin (oxidized)  (cytosol)

289. Adenosine 3',5'-bisphosphate 3'(2')-phosphohydrolase (rxn00137), EC 3.1.3.7
   H2O + Adenosine 3-5-bisphosphate -> Phosphate + AMP + H+  (cytosol)

290. polyphosphate kinase (rxn09176), EC 2.7.4.1
   ATP + Phosphate + H+ <-> ADP + PPi  (cytosol)

291. UDP-N-acetyl-D-glucosamine pyrophosphohydrolase (periplasm) (rxn09341), EC 3.6.1.45
   H2O + UDP-N-acetylglucosamine -> UMP + N-Acetyl-D-glucosamine1-phosphate  (cytosol)

292. N-acetyl-D-glucosamine 1-phosphatase (periplasm) (rxn08038), EC 3.1.3.10
   H2O + N-Acetyl-D-glucosamine1-phosphate -> Phosphate + H+ + N-Acetyl-D-glucosamine  (cytosol)

293. UDPgalactose pyrophosphohydrolase (rxn09348), EC 3.6.1.45
   H2O + UDP-galactose -> UMP + D-Galactose 1-phosphate  (cytosol)

294. UDP-D-glucuronate pyrophosphohydrolase (periplasm) (rxn09355), EC 3.6.1.45
   H2O + UDPglucuronate -> UMP + D-Glucuronate 1-phosphate  (cytosol)

295. L-sorbitol dehydrogenase (L-sorbose-producing) (rxn09395), EC 1.1.1.14
   NADH + H+ + L-Sorbose -> NAD + D-Gulitol  (cytosol)

296. 1,4-alpha-glucan branching enzyme (rxn09399), EC 2.4.1.18
   Amylose <-> Glycogen  (cytosol)

297. cpd00155 phosphorylase (rxn05740), EC 2.4.1.1
   Phosphate + H+ + Glycogen <-> Glucose-1-phosphate + glycogen(n-1)  (cytosol)

298. glycogen phosphorylase (rxn10363), EC 2.4.1.1
   Phosphate + H+ + branching glycogen <-> Glucose-1-phosphate + glycogen(n-1)branch  (cytosol)

299. glycogen synthase (ADPGlc) (rxn08615), EC 2.4.1.21
   ADPglucose + glycogen(n-1) <-> ADP + Glycogen  (cytosol)

300. 1,4-alpha-glucan branching enzyme (glycogen -> bglycogen) (rxn08605), EC 2.4.1.18
   Glycogen <-> branching glycogen  (cytosol)

301. glycogen synthase (UDPGlc) (rxn09398), EC 2.4.1.11
   UDP-glucose + glycogen(n-1) <-> UDP + Glycogen  (cytosol)

302. glutamate-5-semialdehyde dehydrogenase (rxn09412), EC 1.2.1.41
   NADH + L-Glutamyl 5-phosphate <-> NAD + Phosphate + L-Glutamate5-semialdehyde  (cytosol)

303. fatty-acid--CoA ligase (n-C26:0), peroxisomal (rxn09445), EC 6.2.1.3
   ATP + CoA + H+ + hexacosanoate -> PPi + AMP + Hexacosanoyl-CoA  (cytosol)

304. fatty-acid--CoA ligase (n-C24:0), peroxisomal (rxn09446), EC 6.2.1.3
   ATP + CoA + H+ + tetracosanoate -> PPi + AMP + Lignoceroyl-CoA  (cytosol)

305. fatty-acid--CoA ligase (octadecynoate) (rxn09447), EC 6.2.1.3
   ATP + CoA + H+ + octadecynoate -> PPi + AMP + Octadecynoyl-CoA  (cytosol)

306. 4-amino-5-hydroxymethyl-2-methylpyrimidine synthetase (rxn09633)
   AIR -> Phosphate + Glycolaldehyde + Toxopyrimidine  (cytosol)

307. cytosine 5-methyltransferase (rxn09888), EC 2.1.1.37
   S-Adenosyl-L-methionine + Cytosine -> S-Adenosyl-homocysteine + H+ + 5-Methylcytosine  (cytosol)

308. alpha-N-arabinofuranosidase (rxn09988), EC 3.2.1.55
   2 H2O + Arabinan <-> 3 L-Arabinose  (cytosol)

309. Salicin 6-phosphate glucohydrolase (rxn09992), EC 3.2.1.86
   H2O + Salicin-6P -> D-glucose-6-phosphate + Saligenin  (cytosol)

310. xylan 1,4-beta-xylosidase (rxn09995), EC 3.2.1.37
   H2O + 1,4-beta-D-Xylan <-> Xylose  (cytosol)

311. fatty-acid--CoA ligase (Iso-C16:1) (rxn10019), EC 6.2.1.3
   ATP + CoA + Fatty acid (Iso-C16:1) -> PPi + AMP + Iso-C16:1 CoA  (cytosol)

312. fatty-acid--CoA ligase (anteiso-C17:1) (rxn10020), EC 6.2.1.3
   ATP + CoA + Fatty acid (Anteiso-C17:1) -> PPi + AMP + Anteiso-C17:1 CoA  (cytosol)

313. fatty-acid--CoA ligase (Iso-C17:1) (rxn10021), EC 6.2.1.3
   ATP + CoA + Fatty acid (Iso-C17:1) -> PPi + AMP + Iso-C17:1 CoA  (cytosol)

314. dCMP deaminase (CMP) (rxn10054), EC 3.5.4.12
   H2O + CMP + H+ -> NH3 + UMP  (cytosol)

315. NAD kinase (dTTP) (rxn10060), EC 2.7.1.23
   NAD + TTP -> NADP + dTDP  (cytosol)

316. cob(I)alamin adenosyltransferase (rxn10091), EC 2.5.1.17
   H2O + ATP + Cbl <-> Phosphate + PPi + Calomide  (cytosol)

317. CDP-glycerol:poly(glycerophosphate) glycerophosphotransferase (rxn10192), EC 2.7.8.12
   45 CDPglycerol + N-Acetyl-beta-D-mannosaminyl-1,4-N-acetyl-D- glucosaminyldiphosphoundecaprenol -> 45 CMP + Prenol-45n teichoic acid  (cytosol)

318. Poly(glycerol-phosphate) alpha-glucosyltransferase (rxn10193), EC 2.4.1.52
   45 UDP-glucose + Prenol-45n teichoic acid -> 45 UDP + Prenol-45n teichoic acid-glucose substituted  (cytosol)

319. Teichoic acid (unsubstituted) export (rxn10194), EC 3.6.3.40
   Prenol-45n teichoic acid + Peptidoglycan polymer (n-1 subunits) -> Undecaprenylphosphate + glycerol teichoic acid (n=45), linked, unsubstituted  (cytosol)

320. Teichoic acid (D-alanine substituted) export (rxn10196), EC 3.6.3.40
   Prenol-45n teichoic acid-alanine substituted + Peptidoglycan polymer (n-1 subunits) -> Undecaprenylphosphate + glycerol teichoic acid (n=45), linked, D-ala substituted  (cytosol)

321. palmitoyl-glycerol-3-phosphate O-acyltransferase (rxn10202), EC 2.3.1.15
   Glycerol-3-phosphate + Palmitoyl-CoA -> CoA + 1-hexadecanoyl-sn-glycerol 3-phosphate  (cytosol)

322. isoheptadecanoyl-Diacylglycerol kinase (rxn10253), EC 2.7.1.107
   ATP + 1,2-Diisoheptadecanoyl-sn-glycerol -> ADP + 1,2-diisoheptadecanoyl-sn-glycerol 3-phosphate  (cytosol)

323. anteisoheptadecanoyl-Diacylglycerol kinase (rxn10254), EC 2.7.1.107
   ATP + 1,2-Dianteisoheptadecanoyl-sn-glycerol -> ADP + 1,2-dianteisoheptadecanoyl-sn-glycerol 3-phosphate  (cytosol)

324. isotetradecanoyl-Diacylglycerol kinase (rxn10255), EC 2.7.1.107
   ATP + 1,2-Diisotetradecanoyl-sn-glycerol -> ADP + 1,2-diisotetradecanoyl-sn-glycerol 3-phosphate  (cytosol)

325. isopentadecanoyl-Diacylglycerol kinase (rxn10256), EC 2.7.1.107
   ATP + 1,2-Diisopentadecanoyl-sn-glycerol -> ADP + 1,2-diisopentadecanoyl-sn-glycerol 3-phosphate  (cytosol)

326. anteisopentadecanoyl-Diacylglycerol kinase (rxn10257), EC 2.7.1.107
   ATP + 1,2-Dianteisopentadecanoyl-sn-glycerol -> ADP + 1,2-dianteisopentadecanoyl-sn-glycerol 3-phosphate  (cytosol)

327. isohexadecanoyl-Diacylglycerol kinase (rxn10258), EC 2.7.1.107
   ATP + 1,2-Diisohexadecanoyl-sn-glycerol -> ADP + 1,2-diisohexadecanoyl-sn-glycerol 3-phosphate  (cytosol)

328. palmitoyl-lipoteichoic acid synthesis (n=24), linked, unsubstituted (rxn10289), EC 2.7.8.12
   24 CDPglycerol + Diglucosyl-1,2 dipalmitoylglycerol -> 24 CMP + Palmitoyllipoteichoic acid (n=24), linked, unsubstituted  (cytosol)

329. palmitoyl-lipoteichoic acid synthesis (n=24), linked, glucose substituted (rxn10298), EC 2.4.1.52
   24 UDP-glucose + Palmitoyllipoteichoic acid (n=24), linked, unsubstituted -> 24 UDP + Palmitoyllipoteichoic acid (n=24), linked, glucose substituted  (cytosol)

330. myristoyl-lipoteichoic acid synthesis (n=24), linked, unsubstituted (rxn10290), EC 2.7.8.12
   24 CDPglycerol + Diglucosyl-1,2 dimyristoylglycerol -> 24 CMP + Myristoyllipoteichoic acid (n=24), linked, unsubstituted  (cytosol)

331. myristoyl-lipoteichoic acid synthesis (n=24), linked, glucose substituted (rxn10299), EC 2.4.1.52
   24 UDP-glucose + Myristoyllipoteichoic acid (n=24), linked, unsubstituted -> 24 UDP + Myristoyllipoteichoic acid (n=24), linked, glucose substituted  (cytosol)

332. stearoyl-lipoteichoic acid synthesis (n=24), linked, unsubstituted (rxn10291), EC 2.7.8.12
   24 CDPglycerol + Diglucosyl-1,2 distearoylglycerol -> 24 CMP + Stearoyllipoteichoic acid (n=24), linked, unsubstituted  (cytosol)

333. stearoyl-lipoteichoic acid synthesis (n=24), linked, glucose substituted (rxn10300), EC 2.4.1.52
   24 UDP-glucose + Stearoyllipoteichoic acid (n=24), linked, unsubstituted -> 24 UDP + Stearoyllipoteichoic acid (n=24), linked, glucose substituted  (cytosol)

334. isoheptadecanoyl-lipoteichoic acid synthesis (n=24), linked, unsubstituted (rxn10292), EC 2.7.8.12
   24 CDPglycerol + Diglucosyl-1,2 diisoheptadecanoylglycerol -> 24 CMP + Isoheptadecanoyllipoteichoic acid (n=24), linked, unsubstituted  (cytosol)

335. isoheptadecanoyl-lipoteichoic acid synthesis (n=24), linked, glucose substituted (rxn10301), EC 2.4.1.52
   24 UDP-glucose + Isoheptadecanoyllipoteichoic acid (n=24), linked, unsubstituted -> 24 UDP + Isoheptadecanoyllipoteichoic acid (n=24), linked, glucose substituted  (cytosol)

336. anteisoheptadecanoyl-lipoteichoic acid synthesis (n=24), linked, unsubstituted (rxn10293), EC 2.7.8.12
   24 CDPglycerol + Diglucosyl-1,2 dianteisoheptadecanoylglycerol -> 24 CMP + Anteisoheptadecanoyllipoteichoic acid (n=24), linked, unsubstituted  (cytosol)

337. anteisoheptadecanoyl-lipoteichoic acid synthesis (n=24), linked, glucose substituted (rxn10302), EC 2.4.1.52
   24 UDP-glucose + Anteisoheptadecanoyllipoteichoic acid (n=24), linked, unsubstituted -> 24 UDP + Anteisoheptadecanoyllipoteichoic acid (n=24), linked, glucose substituted  (cytosol)

338. isotetradecanoyl-lipoteichoic acid synthesis (n=24), linked, unsubstituted (rxn10294), EC 2.7.8.12
   24 CDPglycerol + Diglucosyl-1,2 diisotetradecanoylglycerol -> 24 CMP + Isotetradecanoyllipoteichoic acid (n=24), linked, unsubstituted  (cytosol)

339. isotetradecanoyl-lipoteichoic acid synthesis (n=24), linked, glucose substituted (rxn10303), EC 2.4.1.52
   24 UDP-glucose + Isotetradecanoyllipoteichoic acid (n=24), linked, unsubstituted -> 24 UDP + Isotetradecanoyllipoteichoic acid (n=24), linked, glucose substituted  (cytosol)

340. isopentadecanoyl-lipoteichoic acid synthesis (n=24), linked, unsubstituted (rxn10295), EC 2.7.8.12
   24 CDPglycerol + Diglucosyl-1,2 diisopentadecanoylglycerol -> 24 CMP + Isopentadecanoyllipoteichoic acid (n=24), linked, unsubstituted  (cytosol)

341. isopentadecanoyl-lipoteichoic acid synthesis (n=24), linked, glucose substituted (rxn10304), EC 2.4.1.52
   24 UDP-glucose + Isopentadecanoyllipoteichoic acid (n=24), linked, unsubstituted -> 24 UDP + Isopentadecanoyllipoteichoic acid (n=24), linked, glucose substituted  (cytosol)

342. anteisopentadecanoyl-lipoteichoic acid synthesis (n=24), linked, unsubstituted (rxn10296), EC 2.7.8.12
   24 CDPglycerol + Diglucosyl-1,2 dianteisopentadecanoylglycerol -> 24 CMP + Anteisopentadecanoyllipoteichoic acid (n=24), linked, unsubstituted  (cytosol)

343. anteisopentadecanoyl-lipoteichoic acid synthesis (n=24), linked, glucose substituted (rxn10305), EC 2.4.1.52
   24 UDP-glucose + Anteisopentadecanoyllipoteichoic acid (n=24), linked, unsubstituted -> 24 UDP + Anteisopentadecanoyllipoteichoic acid (n=24), linked, glucose substituted  (cytosol)

344. isohexadecanoyl-lipoteichoic acid synthesis (n=24), linked, unsubstituted (rxn10297), EC 2.7.8.12
   24 CDPglycerol + Diglucosyl-1,2 diisohexadecanoylglycerol -> 24 CMP + Isohexadecanoyllipoteichoic acid (n=24), linked, unsubstituted  (cytosol)

345. isohexadecanoyl-lipoteichoic acid synthesis (n=24), linked, glucose substituted (rxn10306), EC 2.4.1.52
   24 UDP-glucose + Isohexadecanoyllipoteichoic acid (n=24), linked, unsubstituted -> 24 UDP + Isohexadecanoyllipoteichoic acid (n=24), linked, glucose substituted  (cytosol)

346. fatty-acid--CoA ligase (Iso-C14:0) (rxn10404), EC 6.2.1.3
   ATP + CoA + H+ + fa1 -> PPi + AMP + Iso-C14:0 CoA  (cytosol)

347. fatty-acid--CoA ligase (anteiso-C15:0) (rxn10405), EC 6.2.1.3
   ATP + CoA + H+ + fa4 -> PPi + AMP + Anteiso-C15:0 CoA  (cytosol)

348. fatty-acid--CoA ligase (Iso-C15:0) (rxn10406), EC 6.2.1.3
   ATP + CoA + H+ + fa3 -> PPi + AMP + Iso-C15:0 CoA  (cytosol)

349. fatty-acid--CoA ligase (Iso-C16:0) (rxn10407), EC 6.2.1.3
   ATP + CoA + H+ + fa6 -> PPi + AMP + Iso-C16:0 CoA  (cytosol)

350. fatty-acid--CoA ligase (anteiso-C17:0) (rxn10408), EC 6.2.1.3
   ATP + CoA + H+ + fa12 -> PPi + AMP + Anteiso-C17:0 CoA  (cytosol)

351. fatty-acid--CoA ligase (Iso-C17:0) (rxn10409), EC 6.2.1.3
   ATP + CoA + H+ + fa11 -> PPi + AMP + Iso-C17:0 CoA  (cytosol)

352. S-Adenosyl-L-methionine:tRNA (guanine-N1-)-methyltransferase (rxn11548), EC 2.1.1.31
   S-Adenosyl-L-methionine + tRNA guanine -> S-Adenosyl-homocysteine + H+ + tRNA containing N1-methylguanine  (cytosol)

353. S-Adenosyl-L-methionine:tRNA (guanine-N7-)-methyltransferase (rxn11550), EC 2.1.1.33
   S-Adenosyl-L-methionine + tRNA guanine -> S-Adenosyl-homocysteine + tRNA containing N7-methylguanine  (cytosol)

354. rxn11599, EC 3.5.2.6
   H2O + Penicillin G -> H+ + Benzylpenicilloic acid  (cytosol)

355. ferrochelatase (rxn12218)
   Fe2+ + Protoporphyrin <-> Heme + 2 H+  (cytosol)

356. (3R)-3-Hydroxyacyl-CoA:NADP+ oxidoreductase (rxn12767), EC 1.1.1.36
   NADPH + H+ + 3-Oxodecanoyl-CoA <-> NADP + (R)-Hydroxydecanoyl-CoA  (cytosol)

357. (R)-Hydroxyacyl-CoA:NADP oxidoreductase (rxn12768), EC 1.1.1.36
   NADPH + H+ + 3-Oxododecanoyl-CoA <-> NADP + (R)-3-Hydroxydodecanoyl-CoA  (cytosol)

358. (3R)-3-Hydroxyacyl-CoA:NADP+ oxidoreductase (rxn12769), EC 1.1.1.36
   NADPH + H+ + 3-Oxotetradecanoyl-CoA <-> NADP + (R)-3-hydroxytetradecanoyl-coa  (cytosol)

359. (3R)-3-Hydroxyacyl-CoA:NADP+ oxidoreductase (rxn12770), EC 1.1.1.36
   NADPH + H+ + 3-Oxohexanoyl-CoA <-> NADP + (R)-Hydroxyhexanoyl-CoA  (cytosol)

360. (3R)-3-Hydroxyacyl-CoA:NADP+ oxidoreductase (rxn12771), EC 1.1.1.36
   NADPH + H+ + 3-Oxooctanoyl-CoA <-> NADP + (R)-Hydroxyoctanoyl-CoA  (cytosol)

361. adenine phosphoribosyltransferase (rxn12778), EC 2.4.2.7
   PPi + AICAR <-> PRPP + C04051  (cytosol)

362. 3-Hydroxybutyryl-CoA-hydratase (rxn13420)
   H2O + Crotonyl-CoA <-> 3-Hydroxybutyryl-CoA  (cytosol)

363. 3-Hydroxybutyryl-CoA-reductase (rxn13421)
   NAD + 3-Hydroxybutyryl-CoA <-> NADH + H+ + Acetoacetyl-CoA  (cytosol)

364. proline oxidase (rxn13741), EC 1.5.1.2
   L-Proline + Ubiquinone-8 -> H+ + 1-Pyrroline-5-carboxylate + Ubiquinol-8  (cytosol)

365. Spermidine dehydrogenase (rxn13906)
   4-Aminobutanal + 1,3-Propanediamine + FADH2 -> H2O + FAD + Spermidine  (cytosol)

366. Peptidoglycan subunit synthesis (rxn13936)
   2 Undecaprenyl-diphospho-N-acetylmuramoyl--N-acetylglucosamine-L-ala-D-glu-meso-2-6-diaminopimeloyl-D-ala-D-ala -> 2 H+ + 2 Bactoprenyl diphosphate + two linked disacharide pentapeptide murein units (uncrosslinked, middle of chain)  (cytosol)

367. ATP:N-acetyl-D-hexosamine 1-phosphotransferase (rxn14093), EC 2.7.1.162
   ATP + N-Acetyl-D-hexosamine <-> ADP + N-Acetyl-alpha-D-hexosamine 1-phosphate  (cytosol)

368. [enzyme]-S-sulfanylcysteine:tRNA-uridine sulfurtransferase(ATP-hydrolysing) (rxn14132), EC 2.8.1.4
   ATP + tRNA uridine + C15812 <-> PPi + AMP + C15811 + tRNA containing s2U  (cytosol)

369. Alditol:NAD+ 1-oxidoreductase (rxn06252), EC 1.1.1.21
   NADH + H+ + Aldose -> NAD + Alditol  (cytosol)

370. Alditol:NADP+ 1-oxidoreductase (rxn06253), EC 1.1.1.21
   NADP + Alditol <-> NADPH + H+ + Aldose  (cytosol)